Tryptophan biosynthesis

Organism: Trifolium pratense
Source: Plant Reactome R-TPR-1119494; GO: L-tryptophan biosynthetic process (GO:0000162)

Inferred computationally, by protein orthology, from the curated rice pathway; names of forms and residue numbers follow that pathway's proteins.

Part of: Amino acid biosynthesis

Steps in order:

Step 1. Anthranilate synthase
L-Gln + chorismate → L-Glu + PYR + anthranilate
Compartment: chloroplast
Catalysed by: anthranilate synthase, anthranilate synthase activity (EC 4.1.3.27)
Where:
  L-Gln = L-glutamine zwitterion
  chorismate = chorismic acid
  L-Glu = L-glutamate(1-)
  PYR = pyruvate
  anthranilate = anthranilic acid
  anthranilate synthase = complex of Ghost homologue of anthranilate synthase alpha subunit, LOC123901641
Next: step 2

Step 2. Anthranilate phosphoribosyltransferase
PRPP + anthranilate → N-(5'-phosphoribosyl)-anthranilate + PPi
Compartment: chloroplast
Catalysed by: anthranilate phosphoribosyltransferase, anthranilate phosphoribosyltransferase activity (EC 2.4.2.18)
Where:
  PRPP = 5-O-phosphono-alpha-D-ribofuranosyl diphosphate
  N-(5'-phosphoribosyl)-anthranilate = N-(5-phospho-beta-D-ribosyl)anthranilic acid
  anthranilate phosphoribosyltransferase = any of Tp57577_TGAC_v2_gene34672, Tp57577_TGAC_v2_gene25990
Next: step 3

Step 3. Phosphoribosylanthranilate isomerase
N-(5'-phosphoribosyl)-anthranilate → 1-(o-carboxyphenylamino)-1'-deoxyribulose-5'-phosphate
Compartment: chloroplast
Catalysed by: Tp57577_TGAC_v2_gene11210, phosphoribosylanthranilate isomerase activity (EC 5.3.1.24)
Where:
  1-(o-carboxyphenylamino)-1'-deoxyribulose-5'-phosphate = 1-(2-carboxyphenylamino)-1-deoxy-D-ribulose 5-phosphate
Next: step 4

Step 4. indole-3-glycerol-phosphate synthase
1-(o-carboxyphenylamino)-1'-deoxyribulose-5'-phosphate → CO2 + H2O + indole-3-glycerol-phosphate
Compartment: chloroplast
Catalysed by: Tp57577_TGAC_v2_gene20196, indole-3-glycerol-phosphate synthase activity (EC 4.1.1.48)
Where:
  indole-3-glycerol-phosphate = 1-C-(indol-3-yl)glycerol 3-phosphate
Next: step 5

Step 5. Indole-3-glycerol-phosphate lyase
indole-3-glycerol-phosphate → D-glyceraldehyde-3-phosphate + indole
Compartment: chloroplast
Catalysed by: tryptophan synthase, indole-3-glycerol-phosphate lyase activity (EC 4.1.2.8)
Where:
  D-glyceraldehyde-3-phosphate = glyceraldehyde 3-phosphate
  indole = 1H-indole
  tryptophan synthase = complex of Homologues of Tryptophan synthase alpha-subunit (Os03g0797500), tryptophan synthase beta subunit
  Homologues of Tryptophan synthase alpha-subunit (Os03g0797500) = any of LOC123889999, Tp57577_TGAC_v2_gene32810
  tryptophan synthase beta subunit = any of Homologues of tryptophan synthase beta chain 1 (Os08g0135900), Tp57577_TGAC_v2_gene9667
  Homologues of tryptophan synthase beta chain 1 (Os08g0135900) = any of LOC123917179, Tp57577_TGAC_v2_gene16568
Next: step 6

Step 6. Tryptophan synthase
L-Ser + indole → H2O + L-Trp
Compartment: chloroplast
Catalysed by: tryptophan synthase, tryptophan synthase activity (EC 4.2.1.20)
Where:
  L-Ser = L-serine zwitterion
  L-Trp = L-tryptophan zwitterion

Members (10): LOC123889999, LOC123901641, LOC123917179, Tp57577_TGAC_v2_gene11210, Tp57577_TGAC_v2_gene16568, Tp57577_TGAC_v2_gene20196, Tp57577_TGAC_v2_gene25990, Tp57577_TGAC_v2_gene32810, Tp57577_TGAC_v2_gene34672, Tp57577_TGAC_v2_gene9667